Organism: Trochodendron aralioides
Source: MapMan bin assignment (PLAZA 5.0)

Genes assigned to this bin (6):
TAR374G1234, TAR375G0556, TAR381G0605, TAR622G1441, TAR628G1299, TAR629G2575

MapMan bin: Phytohormone action > gibberellin > biosynthesis > gibberellin 20-oxidase
Identifier: 11.6.1.5
Parent bin: Phytohormone action > gibberellin > biosynthesis
